Photosynthesis > photophosphorylation > photosystem II > photosynthetic acclimation > thylakoid grana stacking > regulatory factor (RIQ)
Micromonas commoda, MapMan bin assignment (PLAZA 5.0)

Identifier: 1.1.1.5.4.1
Parent bin: Photosynthesis > photophosphorylation > photosystem II > photosynthetic acclimation > thylakoid grana stacking

Genes assigned to this bin (1):
- MCO15G412
